Organism: Brassica napus
Source: MapMan bin assignment (PLAZA 5.0)

Genes assigned to this bin (2):
- C09p01560
- A09p01450

MapMan bin: Carbohydrate metabolism > oligosaccharide metabolism > stachyose synthase
Identifier: 3.4.3
Parent bin: Carbohydrate metabolism > oligosaccharide metabolism
